One subsystem of AGORA2 Pseudomonas oleovorans MOIL14HWK12, a genome-scale metabolic model of Pseudomonas oleovorans MOIL14HWK12, version 2.01: 24 reactions and 50 genes.
Reactions are grouped by the subsystem they have in other AGORA2 strains.

reaction | equation | compartment | EC | gene rule | PMID
aspartate kinase, irreversible | L-aspartate + ATP → 4-Phospho-L-aspartate + ADP | cytoplasm | - | g.206609.CDS.2420 or g.206609.CDS.2306 | -
aspartate-semialdehyde dehydrogenase | L-Aspartate 4-semialdehyde + NADP+ + phosphate ⇌ 4-Phospho-L-aspartate + H+ + NADPH | cytoplasm | 1.2.1.11 | g.206609.CDS.1234 or g.206609.CDS.1327 or g.206609.CDS.1234 or g.206609.CDS.1327 | -
Choline sulfate sulfohydrolase | Choline sulfate + H2O → Choline + H+ + sulfate | cytoplasm | 3.1.6.6 | g.206609.CDS.1825 | -
choline dehydrogenase | Choline + NAD+ → betaine aldehyde + H+ + NADH | cytoplasm | 1.1.1.-, 1.1.1.1 | g.206609.CDS.1590 or g.206609.CDS.3753 or g.206609.CDS.389 or g.206609.CDS.4470 or g.206609.CDS.3190 or g.206609.CDS.2118 or g.206609.CDS.3715 or g.206609.CDS.3561 or g.206609.CDS.992 | -
betaine-aldehyde dehydrogenase | betaine aldehyde + H2O + NAD+ → glycine betaine + 2 H+ + NADH | cytoplasm | 1.2.1.8 | g.206609.CDS.1230 | -
betaine-aldehyde dehydrogenase | betaine aldehyde + H2O + NADP+ → glycine betaine + 2 H+ + NADPH | cytoplasm | 1.2.1.8 | g.206609.CDS.1230 | -
pro-D[c]:oxygen oxidoreductase (deaminating) | O2 + D-proline → 1-pyrroline-2-carboxylate + Hydrogen peroxide + H+ | cytoplasm | 1.4.3.3 | g.206609.CDS.2752 | -
glycerate dehydrogenase | H+ + 3-hydroxypyruvate + NADH ⇌ D-glycerate + NAD+ | cytoplasm | 1.1.1.29 | g.206609.CDS.3267 or g.206609.CDS.3267 or g.206609.CDS.3267 | -
Glycerate dehydrogenase (NADP) | H+ + 3-hydroxypyruvate + NADPH ⇌ D-glycerate + NADP+ | cytoplasm | 1.1.1.79, 1.1.1.81 | g.206609.CDS.3267 or g.206609.CDS.3267 | -
homoserine dehydrogenase (NADH) | L-homoserine + NAD+ ⇌ L-Aspartate 4-semialdehyde + H+ + NADH | cytoplasm | 1.1.1.3 | g.206609.CDS.2448 or g.206609.CDS.3719 or g.206609.CDS.3719 or g.206609.CDS.2448 | -
homoserine dehydrogenase (NADPH) | L-homoserine + NADP+ ⇌ L-Aspartate 4-semialdehyde + H+ + NADPH | cytoplasm | 1.1.1.3 | g.206609.CDS.2448 or g.206609.CDS.3719 or g.206609.CDS.3719 or g.206609.CDS.2448 | -
homoserine kinase | ATP + L-homoserine → ADP + H+ + O-phosphonato-L-homoserine(2-) | cytoplasm | 2.7.1.39 | g.206609.CDS.1694 or g.206609.CDS.1859 | -
Threonine Synthase | H2O + O-phosphonato-L-homoserine(2-) → phosphate + L-threonine | cytoplasm | 4.2.3.1 | g.206609.CDS.3562 | -
Threonine Aldolase | L-threonine ⇌ Acetaldehyde + Glycine | cytoplasm | 4.1.2.5 | g.206609.CDS.2912 or g.206609.CDS.2673 | -
glycine-cleavage complex | Glycine + H+ + Lipoylprotein → S-Aminomethyldihydrolipoylprotein + CO2 | cytoplasm | 1.4.4.2 | g.206609.CDS.1054 | -
glycine cleavage complex | S-Aminomethyldihydrolipoylprotein + 5,6,7,8-Tetrahydrofolate → Dihydrolipolprotein + 5,10-Methylenetetrahydrofolate + Ammonium | cytoplasm | 2.1.2.10 | (g.206609.CDS.1476 and (g.206609.CDS.2926 or g.206609.CDS.1711)) or g.206609.CDS.2938 | -
glycine-cleavage complex | Dihydrolipolprotein + NAD+ → H+ + Lipoylprotein + NADH | cytoplasm | 1.8.1.4 | g.206609.CDS.3611 or ((g.206609.CDS.2926 or g.206609.CDS.1711) and g.206609.CDS.1054) or ((g.206609.CDS.2926 or g.206609.CDS.1711) and unknown genes | -
Glycine Hydroxymethyltransferase, Reversible | L-serine + 5,6,7,8-Tetrahydrofolate ⇌ Glycine + H2O + 5,10-Methylenetetrahydrofolate | cytoplasm | 2.1.2.1 | g.206609.CDS.3221 or g.206609.CDS.2048 | -
L-Threonine Deaminase | L-threonine → 2-Oxobutanoate + Ammonium | cytoplasm | 4.3.1.19 | g.206609.CDS.3871 or g.206609.CDS.3209 | -
3-Phospho-D-glycerateNAD+ 2-oxidoreductase | 3-Phospho-D-glycerate + NAD+ ⇌ 3-phosphonatooxypyruvate(3-) + H+ + NADH | cytoplasm | 1.1.1.95 | g.206609.CDS.2369 or g.206609.CDS.644 or g.206609.CDS.2430 or g.206609.CDS.1228 or g.206609.CDS.4360 or g.206609.CDS.3612 or g.206609.CDS.3469 or g.206609.CDS.682 or g.206609.CDS.890 | -
Phosphoserine Transaminase | 3-phosphonatooxypyruvate(3-) + L-glutamate → 2-Oxoglutarate + O-Phospho-L-serine | cytoplasm | 2.6.1.52 | g.206609.CDS.267 | -
Phosphoserine Phosphatase (L-Serine) | H2O + O-Phospho-L-serine → phosphate + L-serine | cytoplasm | 3.1.3.3 | g.206609.CDS.1223 or g.206609.CDS.3905 or g.206609.CDS.1517 or g.206609.CDS.4423 | -
phosphoserine phosphatase (d_Serine) | H2O + D-O-Phosphoserine → phosphate + D-serine | cytoplasm | 3.1.3.3 | g.206609.CDS.1223 | -
sarcosine oxidase | H2O + O2 + Sarcosine → formaldehyde + Glycine + Hydrogen peroxide | cytoplasm | 1.5.3.1 | g.206609.CDS.2200 and g.206609.CDS.1952 | -

Subsystem: Glycine, serine, alanine, and threonine metabolism